Organism: Panicum hallii
Source: MapMan bin assignment (PLAZA 5.0)

Genes assigned to this bin (4):
Pahal.3G032600, Pahal.7G013100, Pahal.7G142700, Pahal.1G258000

MapMan bin: Cell cycle organisation > cell cycle control > regulation > MuvB/DREAM regulatory complexes > E2F-DP dimer > component E2F
Identifier: 13.1.2.1.4.1
Parent bin: Cell cycle organisation > cell cycle control > regulation > MuvB/DREAM regulatory complexes > E2F-DP dimer
